KBase model GCF_000011185.1: Exchange and demand reactions
Organism: Thermoplasma volcanium GSS1
44 reactions.

Boundary reactions, extracellular space, leaves the system: Arsenate; Gly-Gln; CO2; Vitamin B12r; Gly-Tyr; Gly-Phe; ala-L-asp-L; Gly-Cys; Gly-Leu; ala-L-glu-L; Cytosine; gly-glu-L; met-L-ala-L; Ala-His; Gly-Met; Cys-Gly; ala-L-Thr-L; Ala-Gln; Arsenite; Cbl; L-alanylglycine; Ala-Leu; gly-pro-L; gly-asn-L; gly-asp-L; Vitamin B12; L-Proline.

Boundary reactions, extracellular space, both ways: Co2+; Mg; Mn2+; Cl-; Zn2+; fe3; D-Glucose; NH3; Phosphate; Ca2+; K+; O2; H+; H2O; Sulfate; Cu2+.

Boundary reactions, cytosol, leaves the system: Biomass.